# RNA processing > pre-RNA splicing > spliceosome-associated non-snRNP MOS4-associated complex (MAC) > core components > component MOS4

Organism: Marchantia polymorpha
Source: MapMan bin assignment (MapMan store resource 538)

Genes assigned to this bin (1):
- mapoly0110s0002

Identifier: 16.1.3.1.1
Parent bin: RNA processing > pre-RNA splicing > spliceosome-associated non-snRNP MOS4-associated complex (MAC) > core components
